3-phosphoinositide biosynthesis

Organism: Oryza nivara
Source: OnivaraCyc enzyme list, placed on PMN pathways by enzyme name (computationally predicted pathway/genome database)

Identifier: PWY-6352
Synonyms: phosphatidylinositol-3,4-bisphosphate biosynthesis; phosphatidylinositol 3-phosphate biosynthesis; phosphatidylinositol-3,4,5-triphosphate biosynthesis
Pathway class: Phospholipid Biosynthesis
Linked pathways: myo-inositol -> myo-inositol biosynthesis
Evidence in the reference record: computational

Summary (from the reference record of this pathway):
Phosphoinositides play a key role in signal transduction in the eukaryotic cell, transmitting signals from the cell surface to modulate intracellular processes. One well known phosphoinositide pathway produces the secondary messengers D-myo-inositol (1,4,5)-trisphosphate and diacylglycerol and is described in D-myo-inositol (1,4,5)-trisphosphate biosynthesis.

The 3-phosphoinositide pathway described here is another one of the major pathways of intracellular signal transduction. At the center of this pathway are the phosphatidylinositol 3-kinases (PI 3-kinases), enzymes that produce the monophosphate phosphatidylinositol 3-phosphate, the bisphosphate phosphatidylinositol 3,4-bisphosphate and the trisphosphate phosphatidylinositol 3,4,5-trisphosphate, all important compounds in signaling cascades that influences a wide variety of cellular functions.

The 3-phosphoinositide pathway has been implicated in growth factor-dependent mitogenesis, membrane ruffling and glucose uptake, cell proliferation, oncogenic transformation, cell survival, cell migration, and intracellular protein trafficking. [PMID 8086005]. Some of the products of the PI 3-kinases, namely phosphatidylinositol 3,4-bisphosphate and the trisphosphate phosphatidylinositol 3,4,5-trisphosphate, are almost absent in quiescent cells but are produced rapidly upon stimulation by a variety of factors, suggesting a likely function as second messengers. In addition, these compounds do not seem to be substrates for phospholipases C [PMID 2553693], and it has been proposed that they may act via the activation of certain protein kinases such as Akt/RAC/PKB and certain protein kinase C isoforms [PMID 8181054, 7798235].

The enzymes responsible for the generation of 3' phosphoinositides, phosphatidylinositol 3-kinases, have been assigned to three classes based on structural similarity, substrate specificity, and probable mechanism of activation [PMID 9247130].

Class I is composed of heterodimeric enzymes, each containing one catalytic subunit, encoded by PIK3CA, PIK3CB, PIK3CG or PIK3CD, and one regulatory subunit, encoded by PIK3R1, PIK3R2, PIK3R3, PIK3R5 or PIK3R6. Even though all class I enzymes can phosphorylate in vitro phosphatidylinositol, a 1-phosphatidyl-1D-myo-inositol 4-phosphate and a 1-phosphatidyl-1D-myo-inositol 4,5-bisphosphate, only the later is beleived to be the in vivo substrate (EC 2.7.1.153).

Class II enzymes are monomeric proteins that are distinguished by a carboxy-terminal C2 (CalB) Ca2+-binding domain [PMID 9632630], and are encoded by PIK3C2A, PIK3C2B and PIK3C2G. They accept several types of substrates, and are the only mammalian enzyme thought to catalyze EC 2.7.1.154.

Class III enzymes are heterodimeric, composed of a catalytic subunit (PIK3C3) and a regulatory subunit (PIK3R4). These enzymes, which are homologs of the yeast Vps34p protein, can only phosphorylate an L-1-phosphatidyl-inositol (EC 2.7.1.137).

Reactions in order:
1. a CDP-diacylglycerol + myo-inositol => a 1-phosphatidyl-1D-myo-inositol + CMP + H+ (EC 2.7.8.11; 2.7.8.11-RXN)
   enzyme: phosphatidylinositol synthase, encoded by ONIVA02G01740
2. a 1-phosphatidyl-1D-myo-inositol + ATP => a 1-phosphatidyl-1D-myo-inositol 3-phosphate + ADP + H+ (EC 2.7.1.137; 1-PHOSPHATIDYLINOSITOL-3-KINASE-RXN)
   enzyme: phosphatidylinositol 3-kinase, encoded by ONIVA05G21790, ONIVA05G05850, ONIVA08G10700, ONIVA06G29990
3. a 1-phosphatidyl-1D-myo-inositol 3-phosphate + ATP => 1-phosphatidyl-1D-myo-inositol 3,5-bisphosphate + ADP + H+ (EC 2.7.1.150; 2.7.1.150-RXN)
   enzyme: phosphatidylinositol-3-phosphate 5-kinase, encoded by ONIVA06G11520, ONIVA12G06810, ONIVA04G29940, ONIVA09G09280, ONIVA09G03680, ONIVA08G16540, ONIVA08G18250, ONIVA03G22480, ONIVA08G00330
   follows step 4
4. 1-phosphatidyl-1D-myo-inositol 3,5-bisphosphate + H2O => a 1-phosphatidyl-1D-myo-inositol 3-phosphate + phosphate (EC 3.1.3; RXN-10938)
   enzyme: PI(3,5)P25'phosphatase, encoded by ONIVA06G07060, ONIVA10G08260, ONIVA01G17490, ONIVA03G27630, ONIVA08G00630, ONIVA03G06040, ONIVA02G37050
5. a 1-phosphatidyl-1D-myo-inositol + ATP => a 1-phosphatidyl-1D-myo-inositol 4-phosphate + ADP + H+ (EC 2.7.1.67; 1-PHOSPHATIDYLINOSITOL-KINASE-RXN)
   enzyme: phosphatidylinositol 4-kinase, encoded by ONIVA06G16470, ONIVA06G12740, ONIVA02G19650, ONIVA05G29650, ONIVA02G13790, ONIVA01G30760, ONIVA11G06350, ONIVA09G14350, ONIVA08G20790, ONIVA03G32920, ONIVA01G13320, ONIVA01G11070
   follows step 1
6. a 1-phosphatidyl-1D-myo-inositol 4-phosphate + ATP => a 1-phosphatidyl-1D-myo-inositol 4,5-bisphosphate + ADP + H+ (EC 2.7.1.68; 2.7.1.68-RXN)
   enzyme: phosphatidylinositol 4 phosphate 5 kinase, encoded by ONIVA06G03520, ONIVA06G03590, ONIVA12G02100, ONIVA10G21340, ONIVA10G05960, ONIVA10G05970, ONIVA09G20330, ONIVA08G19580, ONIVA03G32310, ONIVA03G32520, ONIVA03G20940, ONIVA07G24700, ONIVA03G12340, ONIVA02G40510
7. a 1-phosphatidyl-1D-myo-inositol 4,5-bisphosphate + ATP => 1-phosphatidyl-1D-myo-inositol 3,4,5-trisphosphate + ADP + H+ (EC 2.7.1.153; 2.7.1.153-RXN)
   no enzyme is linked to this step in the database
8. a 1-phosphatidyl-1D-myo-inositol 4-phosphate + ATP => a 1-phosphatidyl-1D-myo-inositol 3,4-bisphosphate + ADP + H+ (EC 2.7.1.154; 2.7.1.154-RXN)
   no enzyme is linked to this step in the database
   follows step 5

Genes (47): ONIVA02G01740, ONIVA05G21790, ONIVA05G05850, ONIVA08G10700, ONIVA06G29990, ONIVA06G11520, ONIVA12G06810, ONIVA04G29940, ONIVA09G09280, ONIVA09G03680, ONIVA08G16540, ONIVA08G18250, ONIVA03G22480, ONIVA08G00330, ONIVA06G07060, ONIVA10G08260, ONIVA01G17490, ONIVA03G27630, ONIVA08G00630, ONIVA03G06040, ONIVA02G37050, ONIVA06G16470, ONIVA06G12740, ONIVA02G19650, ONIVA05G29650, ONIVA02G13790, ONIVA01G30760, ONIVA11G06350, ONIVA09G14350, ONIVA08G20790, ONIVA03G32920, ONIVA01G13320, ONIVA01G11070, ONIVA06G03520, ONIVA06G03590, ONIVA12G02100, ONIVA10G21340, ONIVA10G05960, ONIVA10G05970, ONIVA09G20330, ONIVA08G19580, ONIVA03G32310, ONIVA03G32520, ONIVA03G20940, ONIVA07G24700, ONIVA03G12340, ONIVA02G40510
